# Lipid metabolism > glycerolipid biosynthesis > phosphatidate > endoplasmic reticulum phosphatidate biosynthesis > NAD-dependent glycerol-3-phosphate dehydrogenase

Organism: Phyllostachys edulis
Source: MapMan bin assignment (PLAZA 5.0)

Genes assigned to this bin (7):
PH02Gene02359 PH02Gene03865 PH02Gene28855 PH02Gene41022 PH02Gene42169 PH02Gene42317 PH02Gene50231

Identifier: 5.2.1.2.1
Parent bin: Lipid metabolism > glycerolipid biosynthesis > phosphatidate > endoplasmic reticulum phosphatidate biosynthesis
